Hydrogen sulfide biosynthesis in Botryotinia convoluta

Class: Sulfur metabolism. Proteins placed by automatic annotation (unreviewed entries).

Sub-pathway: sulfite from sulfate
Step 1 of 3: sulfate adenylyltransferase (EC 2.7.7.4); adenylyl-sulfate kinase (EC 2.7.1.25). Genes: MET3 (BCON_0123g00280, A0A4Z1I939)
  sulfate + ATP + H(+) = adenosine 5'-phosphosulfate + diphosphate [RHEA:18133]
  adenosine 5'-phosphosulfate + ATP = 3'-phosphoadenylyl sulfate + ADP + H(+) [RHEA:24152]
Step 2 of 3: adenylyl-sulfate kinase (EC 2.7.1.25). Genes: BCON_0032g00550 (A0A4Z1INN8)
  adenosine 5'-phosphosulfate + ATP = 3'-phosphoadenylyl sulfate + ADP + H(+) [RHEA:24152]
